Type IX secretion/gliding motility system in Candidatus Nomurabacteria bacterium

Genome GCA_016699085.1 (Other_Bacteria); 1 of 17 orthologous groups present.

- CTD-A, Type IX system secreted protein, contains C-terminal sorting domain type A (COG6083): IPF86_01125 (QQR50508.1, 520 aa), IPF86_01895 (QQR50650.1, 436 aa), IPF86_02000 (QQR50671.1, 497 aa), IPF86_02800 (QQR49989.1, 727 aa)
Not found in this genome: PorK (COG6063), PorL (COG6064), PorM (COG6065), PorN (COG6066), PorP (COG6067), PorQ (COG6068), PorT (COG6069), PorU (COG6070), PorV (COG6071), PorW (COG6072), Plug (COG6074), PorX (COG6076), SprA (COG6073), SprB (COG6075), CTD-B (COG6085), CTD-C (COG6086)
